MapMan bin: Protein homeostasis > ubiquitin-proteasome system > ubiquitin-fold protein deconjugation > RUB deconjugation > deneddylase activities > deneddylase (DEN1)
Species: Chara braunii
Database: MapMan bin assignment (PLAZA 5.0)
Identifier: 19.2.3.3.2.3
Parent bin: Protein homeostasis > ubiquitin-proteasome system > ubiquitin-fold protein deconjugation > RUB deconjugation > deneddylase activities

Genes assigned to this bin (1):
- CBR_g4323
